Pathway: Ubiquinone and other terpenoid-quinone biosynthesis - Anopheles moucheti
KEGG pathway amou00130
Organism: Anopheles moucheti (Eukaryotes > Animals > Insects > Diptera)
Genes are placed on KEGG's reference pathway by orthology. The organism may not use every step.
Only part of this genome's gene assignments is listed here.
Class: Metabolism > Metabolism of cofactors and vitamins

[Ubiquinone biosynthesis, eukaryotes, 4-hydroxybenzoate + polyprenyl-PP => ubiquinone (module M00128, complete in this genome)]
1) 4-Hydroxybenzoate + all-trans-Polyprenyl diphosphate => 4-Hydroxy-3-polyprenylbenzoate. all-trans-Polyprenyl diphosphate + 4-Hydroxybenzoate <=> 4-Hydroxy-3-polyprenylbenzoate + Diphosphate (R05000, EC 2.5.1.39). Catalysed by 4-hydroxybenzoate polyprenyltransferase: Coq2 (128296950).
2) 4-Hydroxy-3-polyprenylbenzoate => 3,4-Dihydroxy-5-polyprenylbenzoate. 4-Hydroxy-3-polyprenylbenzoate + 2 Reduced [2Fe-2S] ferredoxin + Oxygen + 2 H+ <=> 3,4-Dihydroxy-5-polyprenylbenzoate + 2 Oxidized [2Fe-2S] ferredoxin + H2O (R08770, EC 1.14.15.45). Catalysed by 4-hydroxy-3-polyprenylbenzoate 5-hydroxylase / 2-methoxy-6-polyprenylphenol 4-hydroxylase: Coq6 (128306379).
3) 3,4-Dihydroxy-5-polyprenylbenzoate => 3-Methoxy-4-hydroxy-5-polyprenylbenzoate. 3,4-Dihydroxy-5-polyprenylbenzoate + S-Adenosyl-L-methionine <=> 3-Methoxy-4-hydroxy-5-polyprenylbenzoate + S-Adenosyl-L-homocysteine (R08771, EC 2.1.1.114). Catalysed by polyprenyldihydroxybenzoate methyltransferase / 3-demethylubiquinol 3-O-methyltransferase: Coq3 (128296795), 128298315.
4) 3-Methoxy-4-hydroxy-5-polyprenylbenzoate => 2-Polyprenyl-6-methoxyphenol. 3-Methoxy-4-hydroxy-5-polyprenylbenzoate <=> 2-Polyprenyl-6-methoxyphenol + CO2 (R08772, EC 4.1.1.130). Catalysed by 4-hydroxy-3-methoxy-5-polyprenylbenzoate decarboxylase: Coq4 (128304377).
5) 2-Polyprenyl-6-methoxyphenol => 2-Methoxy-6-all-trans-polyprenyl-1,4-benzoquinol. 2-Polyprenyl-6-methoxyphenol + 2 Reduced [2Fe-2S] ferredoxin + Oxygen + 2 H+ <=> 2-Methoxy-6-all-trans-polyprenyl-1,4-benzoquinol + 2 Oxidized [2Fe-2S] ferredoxin + H2O (R13426, EC 1.14.15.46). Catalysed by 4-hydroxy-3-polyprenylbenzoate 5-hydroxylase / 2-methoxy-6-polyprenylphenol 4-hydroxylase: Coq6.
6) 2-Methoxy-6-all-trans-polyprenyl-1,4-benzoquinol => 5-Methoxy-2-methyl-3-(all-trans-polyprenyl)benzene-1,4-diol. S-Adenosyl-L-methionine + 2-Methoxy-6-all-trans-polyprenyl-1,4-benzoquinol <=> S-Adenosyl-L-homocysteine + 5-Methoxy-2-methyl-3-(all-trans-polyprenyl)benzene-1,4-diol (R09737, EC 2.1.1.201). Catalysed by 2-methoxy-6-polyprenyl-1,4-benzoquinol methylase: Coq5 (128297261).
7) 5-Methoxy-2-methyl-3-(all-trans-polyprenyl)benzene-1,4-diol <=> 2-Polyprenyl-3-methyl-6-methoxy-1,4-benzoquinone. Reaction R13456.
8) 2-Polyprenyl-3-methyl-6-methoxy-1,4-benzoquinone => 2-Polyprenyl-3-methyl-5-hydroxy-6-methoxy-1,4-benzoquinone. 2-Polyprenyl-3-methyl-6-methoxy-1,4-benzoquinone + NADH + Oxygen <=> 2-Polyprenyl-3-methyl-5-hydroxy-6-methoxy-1,4-benzoquinone + NAD+ + H2O (R13408, EC 1.14.13.253). Catalysed by 3-demethoxyubiquinone 3-hydroxylase (NADH): 128305883, 128307004.
9) 2-Polyprenyl-3-methyl-5-hydroxy-6-methoxy-1,4-benzoquinone <=> Ubiquinone. 2-Polyprenyl-3-methyl-5-hydroxy-6-methoxy-1,4-benzoquinone + S-Adenosyl-L-methionine <=> Ubiquinone + S-Adenosyl-L-homocysteine (R08781, EC 2.1.1.64). Catalysed by polyprenyldihydroxybenzoate methyltransferase / 3-demethylubiquinol 3-O-methyltransferase: Coq3, 128298315.

[Further reactions]
* Phylloquinol => Vitamin K1 epoxide. Gla protein + Vitamin K1 epoxide + H2O <=> Gla protein precursor + Phylloquinol + CO2 + Oxygen (R05144, EC 4.1.1.90). Catalysed by vitamin K-dependent gamma-carboxylase: 128305503.
* Vitamin K1 epoxide => Phylloquinone. Phylloquinone + Oxidized dithiothreitol + H2O <=> Vitamin K1 epoxide + Dithiothreitol (R03511, EC 1.17.4.4). Catalysed by vitamin-K-epoxide reductase (warfarin-sensitive): Vkor (128307181).
* Menaquinol => 2,3-Epoxymenaquinone. 2,3-Epoxymenaquinone + Gla protein + H2O <=> Menaquinol + Gla protein precursor + CO2 + Oxygen (R09991, EC 4.1.1.90). Catalysed by vitamin K-dependent gamma-carboxylase: 128305503.
* 2,3-Epoxymenaquinone => Menaquinone. 2,3-Epoxymenaquinone + Dithiothreitol <=> Menaquinone + Oxidized dithiothreitol + H2O (R09992, EC 1.17.4.4). Catalysed by vitamin-K-epoxide reductase (warfarin-sensitive): Vkor.
* L-Tyrosine => 3-(4-Hydroxyphenyl)pyruvate. L-Tyrosine + 2-Oxoglutarate <=> 3-(4-Hydroxyphenyl)pyruvate + L-Glutamate (R00734, EC 2.6.1.5). Catalysed by tyrosine aminotransferase: Tat (128307013).
* 3-(4-Hydroxyphenyl)pyruvate => Homogentisate. 3-(4-Hydroxyphenyl)pyruvate + Oxygen <=> Homogentisate + CO2 (R02521, EC 1.13.11.27). Catalysed by 4-hydroxyphenylpyruvate dioxygenase: 128300412.
* 4-Coumarate => p-Coumaroyl-CoA. ATP + 4-Coumarate + CoA <=> AMP + Diphosphate + p-Coumaroyl-CoA (R01616, EC 6.2.1.12). Catalysed by 4-coumarate--CoA ligase: 128296700, 128297165, 128298598, 128303655, 128309878, pdgy (128310450).
* 2-Hexaprenyl-3-methyl-5-hydroxy-6-methoxy-1,4-benzoquinone => Ubiquinone. 2-Hexaprenyl-3-methyl-5-hydroxy-6-methoxy-1,4-benzoquinone + S-Adenosyl-L-methionine <=> Ubiquinone-6 + S-Adenosyl-L-homocysteine (R02175, EC 2.1.1.64). Catalysed by polyprenyldihydroxybenzoate methyltransferase / 3-demethylubiquinol 3-O-methyltransferase: Coq3, 128298315.
* S-Adenosyl-L-methionine + 3-Demethylubiquinone-9 <=> S-Adenosyl-L-homocysteine + Ubiquinone-9 (R07235, EC 2.1.1.64). Catalysed by polyprenyldihydroxybenzoate methyltransferase / 3-demethylubiquinol 3-O-methyltransferase: Coq3, 128298315.
* 2-Polyprenyl-6-methoxyphenol + Oxygen <=> 2-Polyprenyl-6-methoxy-1,4-benzoquinone + H2O (R08773, EC 1.14.13.-). Catalysed by 4-hydroxy-3-polyprenylbenzoate 5-hydroxylase / 2-methoxy-6-polyprenylphenol 4-hydroxylase: Coq6.
* 2-Polyprenyl-6-methoxy-1,4-benzoquinone + S-Adenosyl-L-methionine <=> 2-Polyprenyl-3-methyl-6-methoxy-1,4-benzoquinone + S-Adenosyl-L-homocysteine (R08774). Catalysed by 2-methoxy-6-polyprenyl-1,4-benzoquinol methylase: Coq5.

[Modules complete in this genome]
* Ubiquinone biosynthesis, eukaryotes, 4-hydroxybenzoate + polyprenyl-PP => ubiquinone (M00128)
